Gluconeogenesis in Saccharopolyspora spinosa

Class: Carbohydrate biosynthesis. Proteins placed by automatic annotation (unreviewed entries).

Member: phosphoenolpyruvate carboxykinase (GTP) (EC 4.1.1.32). Genes: pckG (A8926_0898, A0A2N3XRR8), pckG (A8926_3142, A0A2N3XXP2)
  oxaloacetate + GTP = phosphoenolpyruvate + GDP + CO2 [RHEA:10388]
Member: fructose-bisphosphatase (EC 3.1.3.11). Genes: A8926_1988 (A0A2N3XUN4)
  beta-D-fructose 1,6-bisphosphate + H2O = beta-D-fructose 6-phosphate + phosphate [RHEA:11064]
Member: glucose-6-phosphate isomerase (EC 5.3.1.9). Genes: pgi (A8926_4199, A0A2N3Y0D2)
  alpha-D-glucose 6-phosphate = beta-D-fructose 6-phosphate [RHEA:11816]
Member: triose-phosphate isomerase (EC 5.3.1.1). Genes: tpiA (A8926_7136, A0A2N3Y7S9)
  D-glyceraldehyde 3-phosphate = dihydroxyacetone phosphate [RHEA:18585]
Member: pyruvate carboxylase (EC 6.4.1.1). Genes: A8926_7818 (A0A2N3Y9P2)
  hydrogencarbonate + pyruvate + ATP = oxaloacetate + ADP + phosphate + H(+) [RHEA:20844]
